# Inositol phosphate metabolism - Telmatocola sphagniphila
KEGG pathway tsph00562
Organism: Telmatocola sphagniphila (Prokaryotes > Bacteria > Planctomycetota > Telmatocola)
Genes are placed on KEGG's reference pathway by orthology. The organism may not use every step.
Class: Metabolism > Carbohydrate metabolism

## Reactions
1D-myo-Inositol 3-phosphate => myo-Inositol. 1D-myo-Inositol 3-phosphate + H2O <=> myo-Inositol + Orthophosphate (R01187, EC 3.1.3.25). Catalysed by myo-inositol-1(or 4)-monophosphatase: KIH39_12415.
Inositol 1-phosphate => myo-Inositol. Inositol 1-phosphate + H2O <=> myo-Inositol + Orthophosphate (R01185, EC 3.1.3.25). Catalysed by myo-inositol-1(or 4)-monophosphatase: KIH39_12415.
myo-Inositol <=> 2,4,6/3,5-Pentahydroxycyclohexanone. myo-Inositol + NAD+ <=> 2,4,6/3,5-Pentahydroxycyclohexanone + NADH + H+ (R01183, EC 1.1.1.18). Catalysed by myo-inositol 2-dehydrogenase / D-chiro-inositol 1-dehydrogenase: KIH39_19990.
Glycerone phosphate => D-Glyceraldehyde 3-phosphate. D-Glyceraldehyde 3-phosphate <=> Glycerone phosphate (R01015, EC 5.3.1.1). Catalysed by triosephosphate isomerase (TIM): tpiA (KIH39_11120).
myo-Inositol 4-phosphate => myo-Inositol. myo-Inositol 4-phosphate + H2O <=> myo-Inositol + Orthophosphate (R01186, EC 3.1.3.25). Catalysed by myo-inositol-1(or 4)-monophosphatase: KIH39_12415.
D-Glucose 6-phosphate <=> 1D-myo-Inositol 3-phosphate (R07324, EC 5.5.1.4). Catalysed by myo-inositol-1-phosphate synthase: KIH39_12300.
1D-chiro-Inositol <=> 1-Keto-D-chiro-inositol. 1D-chiro-Inositol + NAD+ <=> 1-Keto-D-chiro-inositol + NADH + H+ (R09951, EC 1.1.1.369). Catalysed by myo-inositol 2-dehydrogenase / D-chiro-inositol 1-dehydrogenase: KIH39_19990.
1-Keto-D-chiro-inositol <=> 2,4,6/3,5-Pentahydroxycyclohexanone (R09952, EC 5.3.99.11). Catalysed by 2-keto-myo-inositol isomerase: KIH39_24290, KIH39_04985.
